Organism: Tarenaya hassleriana
Source: MapMan bin assignment (PLAZA 5.0)

Nucleobase cation transporter (1):
THA.LOC104816667

MapMan bin: Solute transport > carrier-mediated transport > APC superfamily > NCS-1 family
Identifier: 24.2.3.2
Parent bin: Solute transport > carrier-mediated transport > APC superfamily
Child terms with annotated genes: Solute transport > carrier-mediated transport > APC superfamily > NCS-1 family > nucleobase cation transporter (PLUTO) (1)
